Organism: Aminobacterium colombiense DSM 12261. Proteins placed by automatic annotation (unreviewed entries).

Sub-pathway: isopentenyl diphosphate from 1-deoxy-D-xylulose 5-phosphate
Step 1 of 6: 1-deoxy-D-xylulose-5-phosphate reductoisomerase (EC 1.1.1.267). Genes: dxr (Amico_0873, D5EEM2)
  2-C-methyl-D-erythritol 4-phosphate + NADP(+) = 1-deoxy-D-xylulose 5-phosphate + NADPH + H(+) [RHEA:13717]
Step 3 of 6: 4-(cytidine 5'-diphospho)-2-C-methyl-D-erythritol kinase (EC 2.7.1.148). Genes: ispE (Amico_1154, D5EFE5)
  4-CDP-2-C-methyl-D-erythritol + ATP = 4-CDP-2-C-methyl-D-erythritol 2-phosphate + ADP + H(+) [RHEA:18437]
Step 4 of 6: 2-C-methyl-D-erythritol 2,4-cyclodiphosphate synthase (EC 4.6.1.12). Genes: ispF (Amico_0979, D5EEX2)
  4-CDP-2-C-methyl-D-erythritol 2-phosphate = 2-C-methyl-D-erythritol 2,4-cyclic diphosphate + CMP [RHEA:23864]
Step 5 of 6: (E)-4-hydroxy-3-methylbut-2-enyl-diphosphate synthase (flavodoxin) (EC 1.17.7.3). Genes: ispG (Amico_0871, D5EEM0)
  (2E)-4-hydroxy-3-methylbut-2-enyl diphosphate + oxidized [flavodoxin] + H2O + 2 H(+) = 2-C-methyl-D-erythritol 2,4-cyclic diphosphate + reduced [flavodoxin] [RHEA:43604]
Step 6 of 6: 4-hydroxy-3-methylbut-2-enyl diphosphate reductase (EC 1.17.7.4). Genes: ispH (Amico_1024, D5EF16)
  isopentenyl diphosphate + 2 oxidized [2Fe-2S]-[ferredoxin] + H2O = (2E)-4-hydroxy-3-methylbut-2-enyl diphosphate + 2 reduced [2Fe-2S]-[ferredoxin] + 2 H(+) [RHEA:24488]
  dimethylallyl diphosphate + 2 oxidized [2Fe-2S]-[ferredoxin] + H2O = (2E)-4-hydroxy-3-methylbut-2-enyl diphosphate + 2 reduced [2Fe-2S]-[ferredoxin] + 2 H(+) [RHEA:24825]

Pathway: isopentenyl diphosphate biosynthesis via DXP pathway (isoprenoid biosynthesis) in Aminobacterium colombiense DSM 12261.
